Prephenate biosynthesis in Algisphaera agarilytica

Class: Metabolic intermediate biosynthesis. Proteins placed by automatic annotation (unreviewed entries).

Sub-pathway: prephenate from chorismate
Step 1 of 1: chorismate mutase (EC 5.4.99.5); prephenate dehydratase (EC 4.2.1.51). Genes: HNQ40_003007 (A0A7X0H8H6)
  chorismate = prephenate [RHEA:13897]
  prephenate + H(+) = 3-phenylpyruvate + CO2 + H2O [RHEA:21648]
